A KEGG organism pathway
Organism: Odobenus rosmarus divergens (Pacific walrus) (Eukaryotes > Animals > Mammals > Carnivora)
Genes are placed on KEGG's reference pathway by orthology. The organism may not use every step.

## Reactions
- L-Selenocysteine => L-Alanine + Hydrogen selenide. L-Selenocysteine + Reduced acceptor <=> Hydrogen selenide + L-Alanine + Acceptor (R03599, EC 4.4.1.16). Catalysed by selenocysteine lyase: SCLY (101369950).
- Hydrogen selenide => Selenophosphoric acid. ATP + Hydrogen selenide + H2O <=> AMP + Selenophosphoric acid + Orthophosphate (R03595, EC 2.7.9.3). Catalysed by selenide, water dikinase: SEPHS2 (101370392), SEPHS1 (101386224).
- O-Phosphoseryl-tRNA(Sec) + Selenophosphoric acid => L-Selenocysteinyl-tRNA(Sec). O-Phosphoseryl-tRNA(Sec) + Selenophosphoric acid + H2O <=> L-Selenocysteinyl-tRNA(Sec) + 2 Orthophosphate (R08224, EC 2.9.1.2). Catalysed by O-phospho-L-seryl-tRNASec:L-selenocysteinyl-tRNA synthase: SEPSECS (101365917).
- Dimethyl selenide <=> Trimethylselenonium. S-Adenosyl-L-methionine + Dimethyl selenide <=> S-Adenosyl-L-homocysteine + Trimethylselenonium (R09370, EC 2.1.1.96). Catalysed by methyltransferase: INMT (105758206).
- Selenate => Adenylyl selenate. ATP + Selenate <=> Diphosphate + Adenylyl selenate (R04929, EC 2.7.7.4). Catalysed by 3'-phosphoadenosine 5'-phosphosulfate synthase: PAPSS2 (101370734), PAPSS1 (101370935).
- Se-Methyl-L-selenocysteine => Methaneselenol. Se-Methyl-L-selenocysteine + H2O <=> Pyruvate + Ammonia + Methaneselenol (R09366, EC 4.4.1.1, 4.4.1.13). Catalysed by kynurenine---oxoglutarate transaminase / cysteine-S-conjugate beta-lyase / glutamine---phenylpyruvate transaminase: KYAT3 (101379355), KYAT1 (101381784); cystathionine gamma-lyase: CTH (101369937).
- Se-Methyl-L-selenocysteine => Methylselenopyruvate. Se-Methyl-L-selenocysteine + 4-Methylthio-2-oxobutanoic acid <=> Methylselenopyruvate + L-Methionine (R09373, EC 2.6.1.-). Catalysed by kynurenine---oxoglutarate transaminase / cysteine-S-conjugate beta-lyase / glutamine---phenylpyruvate transaminase: KYAT3, KYAT1.
- L-Selenocystathionine => Selenohomocysteine. L-Selenocystathionine + H2O <=> Selenohomocysteine + Ammonia + Pyruvate (R04941, EC 4.4.1.13). Catalysed by kynurenine---oxoglutarate transaminase / cysteine-S-conjugate beta-lyase / glutamine---phenylpyruvate transaminase: KYAT3, KYAT1.
- Selenohomocysteine => L-Selenomethionine. Selenohomocysteine + 5-Methyltetrahydropteroyltri-L-glutamate <=> L-Selenomethionine + Tetrahydropteroyltri-L-glutamate (R09365, EC 2.1.1.13). Catalysed by 5-methyltetrahydrofolate--homocysteine methyltransferase: MTR (101366066).
- L-Selenomethionine => Methaneselenol. L-Selenomethionine + H2O <=> Methaneselenol + Ammonia + 2-Oxobutanoate (R04770, EC 4.4.1.1). Catalysed by cystathionine gamma-lyase: CTH.
- L-Selenomethionine => Selenomethionyl-tRNA(Met). ATP + L-Selenomethionine + tRNA(Met) <=> AMP + Diphosphate + Selenomethionyl-tRNA(Met) (R04773, EC 6.1.1.10). Catalysed by methionyl-tRNA synthetase: MARS2 (101373597), MARS1 (101380597).
- Selenite => Hydrogen selenide. Hydrogen selenide + 3 NADP+ + 3 H2O <=> Selenite + 3 NADPH + 5 H+ (R03596, EC 1.8.1.9). Catalysed by thioredoxin reductase (NADPH): TXNRD3 (101375144), TXNRD2 (101380068), TXNRD1 (101386257).
- L-Seryl-tRNA(Sec) => O-Phosphoseryl-tRNA(Sec). L-Seryl-tRNA(Sec) + ATP <=> O-Phosphoseryl-tRNA(Sec) + ADP (R08223, EC 2.7.1.164). Catalysed by O-phosphoseryl-tRNA(Sec) kinase: PSTK (101374388).
- Methylselenic acid => Methaneselenol. 2 NADPH + 2 H+ + Methylselenic acid <=> 2 NADP+ + 2 H2O + Methaneselenol (R09372, EC 1.8.1.9). Catalysed by thioredoxin reductase (NADPH): TXNRD3, TXNRD2, TXNRD1.

This pathway is Selenocompound metabolism - Odobenus rosmarus divergens (Pacific walrus).
KEGG pathway oro00450
Class: Metabolism > Metabolism of other amino acids
